Pyruvate metabolism - Ooceraea biroi (clonal raider ant)
KEGG pathway obo00620
Organism: Ooceraea biroi (clonal raider ant) (Eukaryotes > Animals > Insects > Hymenoptera)
Derived from the reference map by orthology, which does not show that the pathway is active here.
Class: Metabolism > Carbohydrate metabolism

[Pyruvate oxidation, pyruvate => acetyl-CoA (module M00307, complete in this genome)]
1. Pyruvate + Thiamin diphosphate => 2-(alpha-Hydroxyethyl)thiamine diphosphate. Pyruvate + Thiamin diphosphate <=> 2-(alpha-Hydroxyethyl)thiamine diphosphate + CO2 (R00014, EC 1.2.4.1). Catalysed by pyruvate dehydrogenase E1 component subunit alpha: 105275568, 105278439; pyruvate dehydrogenase E1 component subunit beta: 105283479, Pdhb (105284223).
2. 2-(alpha-Hydroxyethyl)thiamine diphosphate + Enzyme N6-(lipoyl)lysine <=> [Dihydrolipoyllysine-residue acetyltransferase] S-acetyldihydrolipoyllysine + Thiamin diphosphate (R03270, EC 1.2.4.1). Catalysed by pyruvate dehydrogenase E1 component subunit alpha: 105275568, 105278439; pyruvate dehydrogenase E1 component subunit beta: 105283479, Pdhb.
3. [Dihydrolipoyllysine-residue acetyltransferase] S-acetyldihydrolipoyllysine <=> Acetyl-CoA + Enzyme N6-(dihydrolipoyl)lysine. Acetyl-CoA + Enzyme N6-(dihydrolipoyl)lysine <=> CoA + [Dihydrolipoyllysine-residue acetyltransferase] S-acetyldihydrolipoyllysine (R02569, EC 2.3.1.12). Catalysed by pyruvate dehydrogenase E2 component (dihydrolipoyllysine-residue acetyltransferase): 105277797, muc (105286224).
- Alternative to steps 1-3: Pyruvate => Acetyl-CoA. Pyruvate + CoA + NAD+ <=> Acetyl-CoA + CO2 + NADH + H+ (R00209, EC 1.2.1.104). Catalysed by pyruvate dehydrogenase E1 component subunit alpha: 105275568, 105278439; pyruvate dehydrogenase E1 component subunit beta: 105283479, Pdhb; dihydrolipoyl dehydrogenase: 105274839; pyruvate dehydrogenase E2 component (dihydrolipoyllysine-residue acetyltransferase): 105277797, muc.
4. Enzyme N6-(dihydrolipoyl)lysine <=> Enzyme N6-(lipoyl)lysine. Enzyme N6-(dihydrolipoyl)lysine + NAD+ <=> Enzyme N6-(lipoyl)lysine + NADH + H+ (R07618, EC 1.8.1.4). Catalysed by dihydrolipoyl dehydrogenase: 105274839.

[Further reactions]
- (S)-Malate <=> Pyruvate + CO2. (S)-Malate + NADP+ <=> Pyruvate + CO2 + NADPH + H+ (R00216, EC 1.1.1.40). Catalysed by malate dehydrogenase (oxaloacetate-decarboxylating)(NADP+): 105275725, Men (105285902).
- Oxaloacetate <=> (S)-Malate. (S)-Malate + NAD+ <=> Oxaloacetate + NADH + H+ (R00342, EC 1.1.1.37). Catalysed by malate dehydrogenase: Mdh1 (105287655); malate dehydrogenase: Mdh2 (105276920).
- Phosphoenolpyruvate => Pyruvate. ATP + Pyruvate <=> ADP + Phosphoenolpyruvate (R00200, EC 2.7.1.40). Catalysed by pyruvate kinase: 105281185.
- Acetyl phosphate => Acetate. Acetyl phosphate + H2O <=> Acetate + Orthophosphate (R00317, EC 3.6.1.7). Catalysed by acylphosphatase: 105282872, 105287724.
- Acetate <=> Acetyl adenylate. ATP + Acetate <=> Diphosphate + Acetyl adenylate (R00316, EC 6.2.1.1). Catalysed by acetyl-CoA synthetase: AcCoAS (105276523).
- Acetyl adenylate <=> Acetyl-CoA. Acetyl adenylate + CoA <=> AMP + Acetyl-CoA (R00236, EC 6.2.1.1). Catalysed by acetyl-CoA synthetase: AcCoAS.
- Acetyl-CoA => Acetoacetyl-CoA. 2 Acetyl-CoA <=> CoA + Acetoacetyl-CoA (R00238, EC 2.3.1.9). Catalysed by acetyl-CoA C-acetyltransferase: Acat1 (105282021), Acat2 (105282234).
- Pyruvate => Oxaloacetate. ATP + Pyruvate + HCO3- <=> ADP + Orthophosphate + Oxaloacetate (R00344, EC 6.4.1.1). Catalysed by pyruvate carboxylase: PCB (105277885).
- Acetyl-CoA => Malonyl-CoA. ATP + Acetyl-CoA + HCO3- <=> ADP + Orthophosphate + Malonyl-CoA (R00742, EC 6.4.1.2). Catalysed by acetyl-CoA carboxylase / biotin carboxylase 1: ACC (105281132).
- Phosphoenolpyruvate => Pyruvate. Nucleoside triphosphate + Pyruvate <=> NDP + Phosphoenolpyruvate (R02320, EC 2.7.1.40). Catalysed by pyruvate kinase: 105281185.
- Oxaloacetate <=> Phosphoenolpyruvate. GTP + Oxaloacetate <=> GDP + Phosphoenolpyruvate + CO2 (R00431, EC 4.1.1.32). Catalysed by phosphoenolpyruvate carboxykinase (GTP): 105280228.
- Oxaloacetate <=> Phosphoenolpyruvate. ITP + Oxaloacetate <=> IDP + Phosphoenolpyruvate + CO2 (R00726, EC 4.1.1.32). Catalysed by phosphoenolpyruvate carboxykinase (GTP): 105280228.
- (S)-Malate <=> Fumarate. (S)-Malate <=> Fumarate + H2O (R01082, EC 4.2.1.2). Catalysed by fumarate hydratase, class II: 105282733.
- (S)-Lactate <=> Pyruvate. (S)-Lactate + NAD+ <=> Pyruvate + NADH + H+ (R00703, EC 1.1.1.27). Catalysed by L-lactate dehydrogenase: 105282762, 105282784, 105282786.
- Ethanol <=> Acetaldehyde. Ethanol + NADP+ <=> Acetaldehyde + NADPH + H+ (R00746, EC 1.1.1.2). Catalysed by alcohol dehydrogenase (NADP+): 105279449, 105279450, 113561448.
- Acetaldehyde <=> Acetate. Acetaldehyde + NAD+ + H2O <=> Acetate + NADH + H+ (R00710, EC 1.2.1.3). Catalysed by aldehyde dehydrogenase (NAD+): 105282183, Aldh (105282867); aldehyde dehydrogenase family 7 member A1: Aldh7A1 (105285166).
- Ethanol <=> Acetaldehyde. Ethanol + NAD+ <=> Acetaldehyde + NADH + H+ (R00754, EC 1.1.1.1). Catalysed by S-(hydroxymethyl)glutathione dehydrogenase / alcohol dehydrogenase: Fdh (105286479).
- (R)-S-Lactoylglutathione => (R)-Lactate. (R)-S-Lactoylglutathione + H2O <=> Glutathione + (R)-Lactate (R01736, EC 3.1.2.6). Catalysed by hydroxyacylglutathione hydrolase: 105278454.
- (R)-Lactaldehyde <=> Methylglyoxal. (R)-Lactaldehyde + NAD+ <=> Methylglyoxal + NADH + H+ (R02527, EC 1.1.1.79). Catalysed by glyoxylate/hydroxypyruvate reductase: 105280311, 105281358.
- (R)-S-Lactoylglutathione <=> Methylglyoxal. (R)-S-Lactoylglutathione <=> Glutathione + Methylglyoxal (R02530, EC 4.4.1.5). Catalysed by lactoylglutathione lyase: Glo1 (105283807).

[Other genes on the map]
- 105281026: fumarylacetoacetate hydrolase domain-containing protein 2 isoform X1 [K29029; EC 5.3.2.2]

[Modules complete in this genome]
- Pyruvate oxidation, pyruvate => acetyl-CoA (M00307)
